# TIMP2
Organism: Sus scrofa

Receptors in cell-cell communication lists:
- ITGA3: listed by ConnectomeDB2025; inferred from the human pair; PMID 12887919, 16326706
- ITGB1 (Integrin beta-1): listed by ConnectomeDB2025; inferred from the human pair; PMID 12887919, 16326706
- MMP14 (Matrix metalloproteinase-14): listed by ConnectomeDB2025; inferred from the human pair; PMID 18055817
- MMP2: listed by ConnectomeDB2025; inferred from the human pair; PMID 12755684, 14631378